Vancomycin resistance - Lapidilactobacillus dextrinicus
KEGG pathway ldx01502
Organism: Lapidilactobacillus dextrinicus (Prokaryotes > Bacteria > Bacilli > Lapidilactobacillus)
Derived from the reference map by orthology, which does not show that the pathway is active here.
Only part of this genome's gene assignments is listed here.
Class: Human Diseases > Drug resistance: antimicrobial

Genes:
* LH506_07755: phospho-N-acetylmuramoyl-pentapeptide-transferase [K01000; EC 2.7.8.13]
* LH506_02740: alanine racemase [K01775; EC 5.1.1.1]
* LH506_02720: D-alanine--D-alanine ligase [K01921; EC 6.3.2.4]
* LH506_02725: UDP-N-acetylmuramoyl-tripeptide--D-alanyl-D-alanine ligase [K01929; EC 6.3.2.10]
* murG (LH506_07745): undecaprenyldiphospho-muramoylpentapeptide beta-N-acetylglucosaminyltransferase [K02563; EC 2.4.1.227]
